Pathway: Sulfur relay system - Candidatus Bipolaricaulis anaerobius
KEGG pathway bana04122
Organism: Candidatus Bipolaricaulis anaerobius (Prokaryotes > Bacteria > Bacteria incertae sedis > Bipolaricaulis)
Projected from a reference pathway through KEGG orthologs, so not all of it need apply to this organism.
Class: Genetic Information Processing > Folding, sorting and degradation

[Interactions and regulation (reference wiring, genes placed by orthology)]
BARAN1_0321 [moaD]/BARAN1_0098 [moaD] binds BARAN1_0086 [moeB].

[Genes]
mnmA (BARAN1_0380): tRNA-specific 2-thiouridylase MnmA [K00566; EC 2.8.1.13]
BARAN1_1004: Thiamine biosynthesis protein [K00566; EC 2.8.1.13]
BARAN1_0321: putative Molybdopterin converting factor/thiamin biosynthesis sulphur carrier, beta-grasp [K03636]
BARAN1_0098: MoaD family protein [K03636]
BARAN1_0086: UBA/THIF-type NAD/FAD binding protein (fragment), Dinucleotide-utilizing enzymes involved in molybdopterin and thiamine biosynthesis family 2 [K21029; EC 2.7.7.80]
